A KEGG organism pathway
Organism: Aythya fuligula (tufted duck) (Eukaryotes > Animals > Birds > Anseriformes)
Derived from the reference map by orthology, which does not show that the pathway is active here.

[Reaction sequence 1 (genes listed for only part of it)]
(1) L-Glutamate => L-Glutamyl-tRNA(Glu). tRNA(Glu) + L-Glutamate + ATP <=> L-Glutamyl-tRNA(Glu) + Diphosphate + AMP (R05578, EC 6.1.1.17). Catalysed by glutamyl-tRNA synthetase: EARS2 (116495311); bifunctional glutamyl/prolyl-tRNA synthetase: EPRS1 (116487955).
(2) L-Glutamyl-tRNA(Glu) => (S)-4-Amino-5-oxopentanoate. Reaction R04109. No gene is listed for this step.
(3) (S)-4-Amino-5-oxopentanoate => 5-Aminolevulinate. Reaction R02272. No gene is listed for this step.
(4) 5-Aminolevulinate => Porphobilinogen. 2 5-Aminolevulinate <=> Porphobilinogen + 2 H2O (R00036, EC 4.2.1.24). Catalysed by porphobilinogen synthase: ALAD (116497079).
(5) Porphobilinogen => Hydroxymethylbilane. 4 Porphobilinogen + H2O <=> Hydroxymethylbilane + 4 Ammonia (R00084, EC 2.5.1.61). Catalysed by hydroxymethylbilane synthase: HMBS (116497903).
(6) Hydroxymethylbilane => Uroporphyrinogen III. Hydroxymethylbilane <=> Uroporphyrinogen III + H2O (R03165, EC 4.2.1.75). Catalysed by uroporphyrinogen-III synthase: UROS (116491498).
(7) Uroporphyrinogen III => Coproporphyrinogen III. Uroporphyrinogen III <=> Coproporphyrinogen III + 4 CO2 (R03197, EC 4.1.1.37). Catalysed by uroporphyrinogen decarboxylase: UROD (116491756).
(8) Coproporphyrinogen III => Protoporphyrinogen IX. Coproporphyrinogen III + Oxygen <=> Protoporphyrinogen IX + 2 CO2 + 2 H2O (R03220, EC 1.3.3.3). Catalysed by coproporphyrinogen III oxidase: CPOX (116502064).
(9) Protoporphyrinogen IX => Protoporphyrin. Reaction R03222 or R09489 or R12605. No gene is listed for this step.
(10) Protoporphyrin => Heme. Protoporphyrin + Fe2+ <=> Heme + 2 H+ (R00310, EC 4.98.1.1). Catalysed by protoporphyrin/coproporphyrin ferrochelatase: FECH (116500586).

[Further reactions]
* Cob(II)yrinate a,c diamide => Adenosyl cobyrinate a,c diamide. 2 ATP + 2 Cob(II)yrinate a,c diamide + [Reduced NADPH---hemoprotein reductase] <=> 2 Triphosphate + 2 Adenosyl cobyrinate a,c diamide + [Oxidized NADPH---hemoprotein reductase] (R12184, EC 2.5.1.17). Catalysed by cob(I)alamin adenosyltransferase: MMAB (116496142).
* Coproporphyrin III => Fe-coproporphyrin III. Fe-coproporphyrin III + 2 H+ <=> Coproporphyrin III + Fe2+ (R11329, EC 4.99.1.9). Catalysed by protoporphyrin/coproporphyrin ferrochelatase: FECH.
* Glycine => 5-Aminolevulinate. Succinyl-CoA + Glycine <=> 5-Aminolevulinate + CoA + CO2 (R00830, EC 2.3.1.37). Catalysed by 5-aminolevulinate synthase: ALAS1 (116493169).
* Cob(I)yrinate a,c diamide => Adenosyl cobyrinate a,c diamide. Cob(I)yrinate a,c diamide + ATP <=> Adenosyl cobyrinate a,c diamide + Triphosphate (R05220, EC 2.5.1.17). Catalysed by cob(I)alamin adenosyltransferase: MMAB.
* Uroporphyrinogen I => Coproporphyrinogen I. Uroporphyrinogen I <=> Coproporphyrinogen I + 4 CO2 (R04972, EC 4.1.1.37). Catalysed by uroporphyrinogen decarboxylase: UROD.
* Heme <=> Biliverdin + Fe2+. Heme + 3 [Reduced NADPH---hemoprotein reductase] + 3 Oxygen <=> Biliverdin + CO + Fe2+ + 3 [Oxidized NADPH---hemoprotein reductase] + 3 H2O (R00311, EC 1.14.14.18). Catalysed by heme oxygenase 1: HMOX1 (116492951); heme oxygenase 2: HMOX2 (116495194).
* Fe2+ => Fe3+. Oxygen + 4 Fe2+ + 4 H+ <=> 4 Fe3+ + 2 H2O (R00078, EC 1.16.3.1). Catalysed by ferritin heavy chain: FTH1 (116490218); ceruloplasmin: CP (116492316); hephaestin: HEPHL1 (116498948), HEPH (116494572); frataxin: FXN (116500728).
* Biliverdin => Bilirubin. Bilirubin + NAD+ <=> Biliverdin + NADH + H+ (R02391, EC 1.3.1.24). Catalysed by biliverdin reductase: BLVRA (116486003).
* Bilirubin => Bilirubin beta-diglucuronide. 2 UDP-glucuronate + Bilirubin <=> 2 UDP + Bilirubin beta-diglucuronide (R02389, EC 2.4.1.17). Catalysed by glucuronosyltransferase: 116488888, 116490607, 116490608, 116490609, 116490610, 116490611, 116490909.
* Bilirubin beta-diglucuronide => D-Urobilinogen. Bilirubin beta-diglucuronide + 2 H2O + 3 Reduced acceptor <=> D-Urobilinogen + 2 D-Glucuronate + 3 Acceptor (R04979, EC 3.2.1.31). Catalysed by beta-glucuronidase: GUSB (116497306).
* Biliverdin => Bilirubin. Bilirubin + NADP+ <=> Biliverdin + NADPH + H+ (R02393, EC 1.3.1.24). Catalysed by biliverdin reductase: BLVRA.
* Heme => Cytochrome c. Cytochrome c <=> Apocytochrome c + Heme (R02480, EC 4.4.1.17). Catalysed by cytochrome c heme-lyase: 116492034.
* Heme => Heme O. Heme + H2O + trans,trans-Farnesyl diphosphate <=> Heme O + Diphosphate (R07411, EC 2.5.1.141). Catalysed by heme o synthase: 116496596.
* Heme O => Heme A. Heme O + H2O + 2 Acceptor <=> Heme A + 2 Reduced acceptor (R07412, EC 1.17.99.9). Catalysed by heme a synthase: COX15 (116491328).
* Cob(I)alamin => Cobamide coenzyme. ATP + Cob(I)alamin <=> Triphosphate + Cobamide coenzyme (R01492, EC 2.5.1.17). Catalysed by cob(I)alamin adenosyltransferase: MMAB.
* Cobinamide => Adenosyl cobinamide. ATP + Cobinamide <=> Triphosphate + Adenosyl cobinamide (R07268, EC 2.5.1.17). Catalysed by cob(I)alamin adenosyltransferase: MMAB.

The pathway described above: Porphyrin metabolism - Aythya fuligula (tufted duck)
KEGG pathway aful00860
Class: Metabolism > Metabolism of cofactors and vitamins
